L-arginine biosynthesis in Oceanisphaera arctica

Class: Amino-acid biosynthesis. Proteins placed by automatic annotation (unreviewed entries).

Sub-pathway: N(2)-acetyl-L-ornithine from L-glutamate
Step 1 of 4: amino-acid N-acetyltransferase (EC 2.3.1.1). Genes: argA (UN63_03930, A0A2P5TPV5)
  L-glutamate + acetyl-CoA = N-acetyl-L-glutamate + CoA + H(+) [RHEA:24292]
Step 2 of 4: acetylglutamate kinase (EC 2.7.2.8). Genes: argB (UN63_13055, A0A2P5TJR2)
  N-acetyl-L-glutamate + ATP = N-acetyl-L-glutamyl 5-phosphate + ADP [RHEA:14629]
Step 3 of 4: N-acetyl-gamma-glutamyl-phosphate reductase (EC 1.2.1.38). Genes: argC (UN63_13050, A0A2P5TJQ7)
  N-acetyl-L-glutamate 5-semialdehyde + phosphate + NADP(+) = N-acetyl-L-glutamyl 5-phosphate + NADPH + H(+) [RHEA:21588]
Step 4 of 4: acetylornithine transaminase (EC 2.6.1.11). Genes: argD (UN63_03515, A0A2P5TQB7)
  N(2)-acetyl-L-ornithine + 2-oxoglutarate = N-acetyl-L-glutamate 5-semialdehyde + L-glutamate [RHEA:18049]

Sub-pathway: carbamoyl phosphate from bicarbonate
Step 1 of 1: carbamoyl-phosphate synthase (glutamine-hydrolyzing) (EC 6.3.5.5). Genes: carA (UN63_00810, A0A2P5TRU7)
  hydrogencarbonate + L-glutamine + 2 ATP + H2O = carbamoyl phosphate + L-glutamate + 2 ADP + phosphate + 2 H(+) [RHEA:18633]
  L-glutamine + H2O = L-glutamate + NH4(+) [RHEA:15889]
Step 1 of 1: carbamoyl-phosphate synthase (glutamine-hydrolyzing) (EC 6.3.5.5); carbamoyl-phosphate synthase (ammonia) (EC 6.3.4.16). Genes: carB (UN63_00815, A0A2P5TRP7)
  hydrogencarbonate + L-glutamine + 2 ATP + H2O = carbamoyl phosphate + L-glutamate + 2 ADP + phosphate + 2 H(+) [RHEA:18633]
  hydrogencarbonate + NH4(+) + 2 ATP = carbamoyl phosphate + 2 ADP + phosphate + 2 H(+) [RHEA:18029]

Sub-pathway: L-arginine from L-ornithine and carbamoyl phosphate
Step 2 of 3: argininosuccinate synthase (EC 6.3.4.5). Genes: argG (UN63_13065, A0A2P5TJT5)
  L-citrulline + L-aspartate + ATP = 2-(N(omega)-L-arginino)succinate + AMP + diphosphate + H(+) [RHEA:10932]
Step 3 of 3: argininosuccinate lyase (EC 4.3.2.1). Genes: argH (UN63_13070, A0A2P5TJS0)
  2-(N(omega)-L-arginino)succinate = fumarate + L-arginine [RHEA:24020]

Not placed at a step:
Other members. Genes: argR (UN63_13390, A0A2P5TJN2)
